Organism: Macaca mulatta

Receptors in cell-cell communication lists:
1. ACKR1 (Atypical chemokine receptor 1): listed by ConnectomeDB2025; inferred from the human pair; PMID 15358176
2. ACKR2: listed by ConnectomeDB2025; inferred from the human pair; PMID 9405404
3. CCR1 (C-C chemokine receptor type 1): listed by ConnectomeDB2025; inferred from the human pair; PMID 11085751, 9687537
4. CCR3 (C-C chemokine receptor type 3): listed by ConnectomeDB2025; inferred from the human pair; PMID 11085751
5. CCR5 (C-C chemokine receptor type 5): listed by ConnectomeDB2025; inferred from the human pair; PMID 11085751

Ligand: CCL14